Organism: Seongchinamella sediminis. Proteins placed by automatic annotation (unreviewed entries).

Member: anhydro-N-acetylmuramic acid kinase (EC 2.7.1.170). Genes: anmK (DWB85_13625, A0A3L7DWR2)
  1,6-anhydro-N-acetyl-beta-muramate + ATP + H2O = N-acetyl-D-muramate 6-phosphate + ADP + H(+) [RHEA:24952]
Member: N-acetylmuramic acid 6-phosphate etherase (EC 4.2.1.126). Genes: murQ (DWB85_12630, A0A3L7DXN2)
  N-acetyl-D-muramate 6-phosphate + H2O = N-acetyl-D-glucosamine 6-phosphate + (R)-lactate [RHEA:26410]

Pathway: 1,6-anhydro-N-acetylmuramate degradation (amino-sugar metabolism) in Seongchinamella sediminis.
